Organism: Actinotalea fermentans. Proteins placed by automatic annotation (unreviewed entries).

Sub-pathway: UMP from uracil
Step 1 of 1: uracil phosphoribosyltransferase (EC 2.4.2.9). Genes: upp (AFE02nite_28920, A0A511Z128)
  UMP + diphosphate = 5-phospho-alpha-D-ribose 1-diphosphate + uracil [RHEA:13017]

Pathway: UMP biosynthesis via salvage pathway (pyrimidine metabolism) in Actinotalea fermentans.
